Organism: Cyanobacterium aponinum PCC 10605. Proteins placed by automatic annotation (unreviewed entries).

Member: UDP-glucose 4-epimerase (EC 5.1.3.2). Genes: Cyan10605_0829 (K9Z180)
  UDP-alpha-D-glucose = UDP-alpha-D-galactose [RHEA:22168]

Pathway: galactose metabolism (carbohydrate metabolism) in Cyanobacterium aponinum PCC 10605.
